Fatty Acid Metabolism in Oceanibulbus indolifex HEL 45
Subsystem of EMBL GEMs Oceanibulbus indolifex HEL 45, a genome-scale metabolic model of Oceanibulbus indolifex HEL 45. It holds 3 reactions.
The model file names no subsystems; reactions are grouped by the subsystem or pathway that their identifiers have in BiGG, VMH, KEGG or MetaCyc, so a group may be only a fragment of its pathway.

1. Fatty acid oxidation (tetradecanoate)
   ATP + 7 CoA + 6 FAD + 6 H2O + 6 NAD+ + Tetradecanoate (n-C14:0) → 7 Acetyl-CoA + AMP + 6 FADH2 + 6 H+ + 6 NADH + Diphosphate  (cytosol)

2. Fatty acid oxidation (octadecanoate)
   ATP + 9 CoA + 8 FAD + 8 H2O + 8 NAD+ + Octadecanoate (n-C18:0) → 9 Acetyl-CoA + AMP + 8 FADH2 + 8 H+ + 8 NADH + Diphosphate  (cytosol)

3. FAS200
   3 H+ + Malonyl-CoA + 2 NADPH + Octadecanoate (n-C18:0) → CO2 + CoA + H2O + 2 NADP+ + Arachidic acid  (cytosol)